Organism: Populus trichocarpa
Source: MapMan bin assignment (PLAZA 5.0)

Genes assigned to this bin (2):
- LOC7489610 (protein RDM16)
- LOC18108997 (protein RDM16)

MapMan bin: RNA processing > pre-mRNA splicing > U2-type-intron-specific major spliceosome > U4/U6 small nuclear ribonucleoprotein particle (snRNP) > protein factor (PRPF3)
Identifier: 16.2.1.3.1
Parent bin: RNA processing > pre-mRNA splicing > U2-type-intron-specific major spliceosome > U4/U6 small nuclear ribonucleoprotein particle (snRNP)
